(R)-pantothenate biosynthesis in Micrococcus luteus NCTC 2665

Class: Cofactor biosynthesis. Proteins placed by automatic annotation (unreviewed entries).

Sub-pathway: (R)-pantoate from 3-methyl-2-oxobutanoate
Step 1 of 2: 3-methyl-2-oxobutanoate hydroxymethyltransferase (EC 2.1.2.11). Genes: panB (Mlut_13440, C5CCN7)
  (6R)-5,10-methylene-5,6,7,8-tetrahydrofolate + 3-methyl-2-oxobutanoate + H2O = 2-dehydropantoate + (6S)-5,6,7,8-tetrahydrofolate [RHEA:11824]

Sub-pathway: (R)-pantothenate from (R)-pantoate and beta-alanine
Step 1 of 1: pantoate--beta-alanine ligase (AMP-forming) (EC 6.3.2.1). Genes: panC (Mlut_01440, C5C8A7)
  (R)-pantoate + beta-alanine + ATP = (R)-pantothenate + AMP + diphosphate + H(+) [RHEA:10912]
